Organism: Trifolium pratense
Source: MapMan bin assignment (PLAZA 5.0)

Genes assigned to this bin (1):
- TPR.G37110

MapMan bin: Protein biosynthesis > organelle machinery > mitochondrial ribosome > large ribosomal subunit proteome > component mtRPL10 or psRPL10
Identifier: 17.7.1.1.10
Parent bin: Protein biosynthesis > organelle machinery > mitochondrial ribosome > large ribosomal subunit proteome
